One subsystem of EMBL GEMs Aquimarina macrocephali JAMB N27, a genome-scale metabolic model of Aquimarina macrocephali JAMB N27: 5 reactions and 1 gene.
The model file names no subsystems; reactions are grouped by the subsystem or pathway that their identifiers have in BiGG, VMH, KEGG or MetaCyc, so a group may be only a fragment of its pathway.

1. 4 hydroxybenzoate NADPHoxygen oxidoreductase  3 hydroxylating, EC 1.14.13.33
   4-Hydroxybenzoate + H+ + NADPH + O2 => H2O + NADP+ + 3,4-Dihydroxybenzoate  (cytosol)

2. Protocatechuate 3 4 dioxygenase, EC 1.13.11.3
   O2 + 3,4-Dihydroxybenzoate => 2 H+ + Cis,cis-Butadiene-1,2,4-tricarboxylate  (cytosol)

3. MUCCY kt, EC 5.5.1.2
   H+ + Cis,cis-Butadiene-1,2,4-tricarboxylate => 4-Carboxymuconolactone  (cytosol)

4. 3-oxoadipate enol-lactone hydrolase, EC 3.1.1.24
   H2O + 5-Oxo-4,5-dihydrofuran-2-acetate => H+ + 3-Oxoadipate  (cytosol)
   Genes: WP_024768550.1

5. 3-oxoadipate CoA-transferase, EC 2.8.3.6
   Succinyl-CoA + 3-Oxoadipate => 3-Oxoadipyl-CoA + Succinate  (cytosol)

Subsystem: Aromatic Compounds Degradation, B Ketoadipate pathway